# RNA degradation - Bos taurus (cow)
KEGG pathway bta03018
Organism: Bos taurus (cow) (Eukaryotes > Animals > Mammals > Artiodactyla)
Derived from the reference map by orthology, which does not show that the pathway is active here.
Class: Genetic Information Processing > Folding, sorting and degradation

The correct processing, quality control and turnover of cellular RNA molecules are critical to many aspects in the expression of genetic information. In eukaryotes, two major pathways of mRNA decay exist and both pathways are initiated by poly(A) shortening of the mRNA. In the 5' to 3' pathway, this is followed by decapping which then permits the 5' to 3' exonucleolytic degradation of transcripts. In the 3' to 5' pathway, the exosome, a large multisubunit complex, plays a key role. The exosome exists in archaeal cells, too. In bacteria, endoribonuclease E, a key enzyme involved in RNA decay and processing, organizes a protein complex called degradosome. RNase E or R interacts with the phosphate-dependent exoribonuclease polynucleotide phosphorylase, DEAD-box helicases, and additional factors in the RNA-degrading complex.

## Interactions and regulation (reference wiring, genes placed by orthology)
- Key: -> activation, -| inhibition, => induced expression, =| repressed expression, --- binding, -+- dissociation, ..> indirect effect, -/- lost interaction, ... state change.
- PAN2 --- PAN3
- PABPC4L group (PABPC4L, PABPC1, PABPC1L, PABPC5, PABPC4, 521086 [PABPC], 784438 [PABPC]) --- BTG1 group (BTG1, TOB2, BTG4, BTG2, BTG3, TOB1)
- PABPC4L group -> PAN3 (binding/association)
- PABPC4L group -> CNOT7/CNOT8

## Genes
- PFKM (506544): ATP-dependent 6-phosphofructokinase, muscle type [K00850; EC 2.7.1.11]
- PFKP (507119): ATP-dependent 6-phosphofructokinase, platelet type [K00850; EC 2.7.1.11]
- PFKL (508683): ATP-dependent 6-phosphofructokinase, liver type [K00850; EC 2.7.1.11]
- PNPT1 (508877): polyribonucleotide nucleotidyltransferase 1, mitochondrial [K00962; EC 2.7.7.8]
- PARN (524155): poly(A)-specific ribonuclease PARN [K01148; EC 3.1.13.4]
- PNLDC1 (615807): poly(A)-specific ribonuclease PNLDC1 isoform X3 [K01148; EC 3.1.13.4]
- ENO1 (281141): alpha-enolase [K01689; EC 4.2.1.11]
- ENO2 (526006): gamma-enolase [K01689; EC 4.2.1.11]
- ENO3 (540303): beta-enolase [K01689; EC 4.2.1.11]
- TENT4A (523016): terminal nucleotidyltransferase 4A [K03514; EC 2.7.7.19]
- TENT4B (789894): terminal nucleotidyltransferase 4B isoform X1 [K03514; EC 2.7.7.19]
- EXOSC9 (508005): exosome complex component RRP45 [K03678]
- EXOSC2 (615712): exosome complex component RRP4 [K03679]
- HSPA9 (517535): stress-70 protein, mitochondrial precursor [K04043]
- HSPD1 (511913): 60 kDa heat shock protein, mitochondrial [K04077; EC 5.6.1.7]
- EXOSC1 (506018): exosome complex component CSL4 [K07573]
- CNOT4 (540891): CCR4-NOT transcription complex subunit 4 [K10643; EC 2.3.2.27]
- EXOSC4 (618292): exosome complex component RRP41 [K11600]
- PAN2 (538820): PAN2-PAN3 deadenylation complex catalytic subunit PAN2 [K12571; EC 3.1.13.4]
- PAN3 (519743): PAB-dependent poly(A)-specific ribonuclease subunit 3 [K12572]
- CNOT3 (527305): CCR4-NOT transcription complex subunit 3 [K12580]
- CNOT7 (508055): CCR4-NOT transcription complex subunit 7/8 [K12581]
- CNOT8 (533443): CCR4-NOT transcription complex subunit 7/8 [K12581]
- DCPS (282640): m7GpppX diphosphatase [K12584; EC 3.6.1.59]
- DIS3 (767887): exosome complex exonuclease DIS3/RRP44 [K12585; EC 3.1.13.-]
- EXOSC8 (532080): exosome complex component RRP43 [K12586]
- EXOSC6 (100126247): exosome complex component MTR3 [K12587]
- EXOSC7 (100847343): exosome complex component RRP42 [K12589]
- EXOSC5 (100138962): exosome complex component RRP46 [K12590]
- EXOSC10 (535340): exosome complex exonuclease RRP6 [K12591; EC 3.1.13.-]
- C1D (506667): exosome complex protein LRP1 [K12592]
- MPHOSPH6 (512508): M-phase phosphoprotein 6, animal type [K12593]
- ZCCHC7 (511821): zinc finger CCHC domain-containing protein 7 [K12597]
- MTREX (520256): exosome RNA helicase MTR4 [K12598; EC 5.6.2.6]
- SKIC2 (100139548): superkiller complex protein 2 [K12599; EC 5.6.2.6]
- SKIC3 (534095): superkiller protein 3 [K12600]
- SKIC8 (513208): WD repeat-containing protein 61 [K12602]
- CNOT6L (518225): CCR4-NOT transcription complex subunit 6-like [K12603; EC 3.1.13.4]
- CNOT6 (534707): CCR4-NOT transcription complex subunit 6 [K12603; EC 3.1.13.4]
- CNOT1 (533968): CCR4-NOT transcription complex subunit 1 [K12604]
- CNOT2 (533945): CCR4-NOT transcription complex subunit 2 [K12605]
- CNOT9 (536537): CCR4-NOT transcription complex subunit 9 [K12606]
- CNOT10 (540938): CCR4-NOT transcription complex subunit 10 [K12607]
- DCP1A (783258): mRNA-decapping enzyme 1A [K12610; EC 3.-.-.-]
- DCP1B (514548): mRNA-decapping enzyme 1B [K12611; EC 3.-.-.-]
- DCP2 (539770): m7GpppN-mRNA hydrolase [K12613; EC 3.6.1.62]
- DDX6 (513906): probable ATP-dependent RNA helicase DDX6 [K12614; EC 5.6.2.7]
- EDC3 (517979): enhancer of mRNA-decapping protein 3 [K12615]
- EDC4 (513171): enhancer of mRNA-decapping protein 4 [K12616]
- PATL1 (537453): DNA topoisomerase 2-associated protein PAT1 [K12617]
- XRN1 (540834): 5'-3' exoribonuclease 1 [K12618; EC 3.1.13.-]
- XRN2 (517417): 5'-3' exoribonuclease 2 [K12619; EC 3.1.13.-]
- LSM1 (535447): U6 snRNA-associated Sm-like protein LSm1 [K12620]
- LSM2 (538662): U6 snRNA-associated Sm-like protein LSm2 [K12621]
- LSM3 (614759): U6 snRNA-associated Sm-like protein LSm3 [K12622]
- LSM4 (613634): U6 snRNA-associated Sm-like protein LSm4 [K12623]
- LSM5 (615136): U6 snRNA-associated Sm-like protein LSm5 [K12624]
- 107132243: U6 snRNA-associated Sm-like protein LSm6 [K12625]
- LSM6 (615916): U6 snRNA-associated Sm-like protein LSm6 [K12625]
- LSM7 (509920): U6 snRNA-associated Sm-like protein LSm7 [K12626]
- LSM8 (613630): LSM8 homolog, U6 small nuclear RNA associated [K12627]
- PABPC4L (101908085): polyadenylate-binding protein 4-like [K13126]
- PABPC1 (282296): polyadenylate-binding protein 1 [K13126]
- PABPC1L (509864): polyadenylate-binding protein 1-like isoform X2 [K13126]
- PABPC5 (511286): polyadenylate-binding protein 5 [K13126]
- 521086: polyadenylate-binding protein 1-like 2 [K13126]
- PABPC4 (534576): polyadenylate-binding protein 4 [K13126]
- 784438: polyadenylate-binding protein 1-like 2 [K13126]
- DHX36 (509583): ATP-dependent DNA/RNA helicase DHX36 [K14442; EC 5.6.2.6]
- BTG1 (281032): protein Tob/BTG [K14443]
- TOB2 (507934): protein Tob/BTG [K14443]
- BTG4 (519995): protein Tob/BTG [K14443]
- BTG2 (539364): protein Tob/BTG [K14443]
- BTG3 (541054): protein Tob/BTG [K14443]
- TOB1 (768016): protein Tob/BTG [K14443]
- NUDT16 (512320): U8 snoRNA-decapping enzyme [K16855; EC 3.6.1.62, 3.6.1.64]
- DIS3L (777771): DIS3-like exonuclease 1 [K18681; EC 3.1.13.-]
